Nicotinate and nicotinamide metabolism - Candidatus Odyssella acanthamoebae
KEGG pathway paca00760
Organism: Candidatus Odyssella acanthamoebae (Prokaryotes > Bacteria > Alphaproteobacteria > Odyssella)
Derived from the reference map by orthology, which does not show that the pathway is active here.
Class: Metabolism > Metabolism of cofactors and vitamins

[Reactions]
NAD+ => NADP+. ATP + NAD+ <=> ADP + NADP+ (R00104, EC 2.7.1.23). Catalysed by NAD+ kinase: ID47_00620.
NAD+ <=> NADP+. NADPH + NAD+ + H+ <=> NADP+ + NADH + H+ (R13176, EC 7.1.1.1). Catalysed by proton-translocating NAD(P)+ transhydrogenase subunit alpha: ID47_03225, ID47_03230; proton-translocating NAD(P)+ transhydrogenase subunit beta: ID47_03235.
